Fatty acid biosynthesis in Hymenobacter lutimineralis

Class: Lipid metabolism. Proteins placed by automatic annotation (unreviewed entries).

Member: beta-ketoacyl-[acyl-carrier-protein] synthase III (EC 2.3.1.180). Genes: fabH (FY528_19960, A0A5D6USK5), fabH (FY528_18360, A0A5D6UTA0)
  malonyl-[ACP] + acetyl-CoA + H(+) = 3-oxobutanoyl-[ACP] + CO2 + CoA [RHEA:12080]
Member: 3-oxoacyl-[acyl-carrier-protein] reductase (EC 1.1.1.100). Genes: fabG (FY528_18215, A0A5D6UUV9)
  a (3R)-hydroxyacyl-[ACP] + NADP(+) = a 3-oxoacyl-[ACP] + NADPH + H(+) [RHEA:17397]
Member: beta-ketoacyl-[acyl-carrier-protein] synthase I (EC 2.3.1.41); beta-ketoacyl-[acyl-carrier-protein] synthase II (EC 2.3.1.179). Genes: fabF (FY528_20150, A0A5D6UU10)
  a fatty acyl-[ACP] + malonyl-[ACP] + H(+) = a 3-oxoacyl-[ACP] + holo-[ACP] + CO2 [RHEA:22836]
  (9Z)-hexadecenoyl-[ACP] + malonyl-[ACP] + H(+) = 3-oxo-(11Z)-octadecenoyl-[ACP] + holo-[ACP] + CO2 [RHEA:55040]
Other members. Genes: acpP (FY528_20155, A0A5D6USF6), accB (FY528_19970, A0A5D6UU69)
